Clec16a
Organism: Rattus norvegicus (translated from human by orthology)
Identifier: A0A8I5ZW56

Regulation collected from pathway and interaction resources:
1. A0A0G2JSI8 regulates transcription of Clec16a [HTRIdb; PMID 20610535]
2. Foxp3 regulates transcription of Clec16a [HTRIdb; PMID 20554955]